Urea cycle in Paenibacillus algorifonticola

Class: Nitrogen metabolism. Proteins placed by automatic annotation (unreviewed entries).

Sub-pathway: L-ornithine and urea from L-arginine
Step 1 of 1: arginase (EC 3.5.3.1). Genes: SAMN04487969_14513 (A0A1I2J0C0)
  L-arginine + H2O = urea + L-ornithine [RHEA:20569]
